7-cyano-7-deazaguanine biosynthesis in Streptomyces broussonetiae

Class: Purine metabolism. Proteins placed by automatic annotation (unreviewed entries).

Member: 6-carboxytetrahydropterin synthase (EC 4.1.2.50). Genes: GQF42_37085 (A0A6I6N4P7)
  7,8-dihydroneopterin 3'-triphosphate + H2O = 6-carboxy-5,6,7,8-tetrahydropterin + triphosphate + acetaldehyde + 2 H(+) [RHEA:27966]
